A KEGG organism pathway
Organism: Candidatus Nitrosopelagicus brevis (Prokaryotes > Archaea > Nitrososphaerota > Nitrosopelagicus)
Derived from the reference map by orthology, which does not show that the pathway is active here.

Reaction sequence 1 (genes listed for only part of it)
(1) Tetrahydrofolate <=> 5,10-Methylenetetrahydrofolate. 5,10-Methylenetetrahydrofolate + Glycine + H2O <=> Tetrahydrofolate + L-Serine (R00945, EC 2.1.2.1). Catalysed by glycine hydroxymethyltransferase: glyA (T478_1497).
(2) 5,10-Methylenetetrahydrofolate <=> 5,10-Methenyltetrahydrofolate. 5,10-Methylenetetrahydrofolate + NADP+ <=> 5,10-Methenyltetrahydrofolate + NADPH (R01220, EC 1.5.1.5). Catalysed by methylenetetrahydrofolate dehydrogenase (NADP+) / methenyltetrahydrofolate cyclohydrolase: T478_0921.
(3) 5,10-Methenyltetrahydrofolate <=> 10-Formyltetrahydrofolate. 5,10-Methenyltetrahydrofolate + H2O <=> 10-Formyltetrahydrofolate + H+ (R01655, EC 3.5.4.9). Catalysed by methylenetetrahydrofolate dehydrogenase (NADP+) / methenyltetrahydrofolate cyclohydrolase: T478_0921.
(4) 10-Formyltetrahydrofolate <=> Tetrahydrofolate. Reaction R00943. No gene is listed for this step.

Further reactions
  Folinic acid => 5,10-Methenyltetrahydrofolate. ATP + Folinic acid + H+ <=> ADP + Orthophosphate + 5,10-Methenyltetrahydrofolate (R02301, EC 6.3.3.2). Catalysed by 5-formyltetrahydrofolate cyclo-ligase: T478_0923.
  5,10-Methenyltetrahydrofolate => Tetrahydrofolate. 5'-Phosphoribosylglycinamide + 5,10-Methenyltetrahydrofolate + H2O <=> 5'-Phosphoribosyl-N-formylglycinamide + Tetrahydrofolate (R04326, EC 2.1.2.2). Catalysed by phosphoribosylglycinamide formyltransferase 1: purN (T478_0919).
  10-Formyltetrahydrofolate => Tetrahydrofolate. 10-Formyltetrahydrofolate + H2O <=> Formate + Tetrahydrofolate (R00944, EC 3.5.1.10). Catalysed by formyltetrahydrofolate deformylase: T478_1235.
  10-Formyltetrahydrofolate => Tetrahydrofolate. L-Methionyl-tRNA + 10-Formyltetrahydrofolate <=> Tetrahydrofolate + N-Formylmethionyl-tRNA (R03940, EC 2.1.2.9). Catalysed by methionyl-tRNA formyltransferase: T478_0187.
  10-Formyltetrahydrofolate <=> Tetrahydrofolate. 10-Formyltetrahydrofolate + 5'-Phosphoribosylglycinamide <=> Tetrahydrofolate + 5'-Phosphoribosyl-N-formylglycinamide (R04325, EC 2.1.2.2). Catalysed by phosphoribosylglycinamide formyltransferase 1: purN.

Name of this pathway: One carbon pool by folate - Candidatus Nitrosopelagicus brevis
KEGG pathway nbv00670
Class: Metabolism > Metabolism of cofactors and vitamins
